Organism: Spirodela polyrhiza
Source: MapMan bin assignment (MapMan store resource 545)

Genes assigned to this bin (1):
- spipo18g0037000

MapMan bin: Cytoskeleton organisation > plastid movement > WEB1-PMI2 actin filament reorganisation complex > component PMI2
Identifier: 20.5.7.2
Parent bin: Cytoskeleton organisation > plastid movement > WEB1-PMI2 actin filament reorganisation complex
